beta-Alanine metabolism in Methylobacterium extorquens (strain ATCC 14718 / DSM 1338 / AM1)
Subsystem of Path2Models BMID000000140508, a genome-scale metabolic model of Methylobacterium extorquens (strain ATCC 14718 / DSM 1338 / AM1). It holds 7 reactions and 7 genes.
The model assigns no subsystems; reactions are grouped by the KEGG pathway of their KEGG reaction, so a group may be only a fragment of its pathway. Arrows are two-way because the pipeline did not curate directions.

- H2O + 4-ammoniobutanal + NAD(+) <-> 2 H(+) + NADH(2-) + 4-aminobutanoate in the intracellular. 4-aminobutanal:NAD+ 1-oxidoreductase (EC 1.2.1.-, 1.2.1.19, 1.2.1.3), encoded by Mex_1p3652.
- H2O + 3-ammoniopropanal + NAD(+) <-> 2 H(+) + NADH(2-) + beta-alanine zwitterion in the intracellular. 3-aminopropanal:NAD+ oxidoreductase (EC 1.2.1.-, 1.2.1.19, 1.2.1.3, 1.2.1.5, 1.2.1.8), encoded by Mex_1p3652.
- H(+) + diphosphate(3-) + AMP + (R)-pantothenate <-> beta-alanine zwitterion + ATP + (R)-pantoate in the intracellular. (R)-Pantoate:beta-alanine ligase (AMP-forming) (EC 6.3.2.1), encoded by Mex_1p2235 or MetaCyc_GBY6_2111_MONOMER.
- H(+) + propionyl-CoA(4-) + FAD <-> H(+) + FADH2 + acryloyl-CoA(4-) in the intracellular. Propanoyl-CoA:(acceptor) 2,3-oxidoreductase (EC 1.3.8.7, 1.3.99.3), encoded by Mex_1p5048.
- H2O + acryloyl-CoA(4-) <-> 3-hydroxypropanoyl-CoA(4-) in the intracellular. 3-Hydroxypropionyl-CoA hydro-lyase (EC 4.2.1.116, 4.2.1.17), encoded by Mex_1p3452 or Mex_1p4632.
- H(+) + malonyl-CoA(5-) <-> CO(2) + acetyl-CoA(4-) in the intracellular. malonyl-CoA carboxy-lyase (acetyl-CoA-forming) (EC 4.1.1.9), encoded by Mex_1p5180.
- H(+) + 5'-S-methyl-5'-thioadenosine + spermine(4+) <-> spermidine(3+) + S-adenosylmethioninaminium in the intracellular. S-adenosylmethioninamine:spermidine 3-aminopropyltransferase (EC 2.5.1.16, 2.5.1.22), no gene assigned.